Organism: Ovis aries

Receptors in cell-cell communication lists:
RXFP1: listed by ConnectomeDB2025; inferred from the human pair; PMID 12506116, 16411781
RXFP2: listed by ConnectomeDB2025; inferred from the human pair; PMID 16411781
RXFP3: listed by ConnectomeDB2025; inferred from the human pair; PMID 15367576, 16411781
RXFP4: listed by ConnectomeDB2025; inferred from the human pair; PMID 14522967, 15367576

Ligand: RLN3